# beta-Lactam resistance - Yarrowia lipolytica
KEGG pathway yli01501
Organism: Yarrowia lipolytica (Eukaryotes > Fungi > Ascomycetes > Dipodascomycetes)
Derived from the reference map by orthology, which does not show that the pathway is active here.
Class: Human Diseases > Drug resistance: antimicrobial

## Genes
  YALI0E20185g: YALI0E20185p [K01207; EC 3.2.1.52]
